Methylglyoxal degradation in Billgrantia montanilacus

Class: Secondary metabolite metabolism. Proteins placed by automatic annotation (unreviewed entries).

Sub-pathway: (R)-lactate from methylglyoxal
Step 1 of 2: lactoylglutathione lyase (EC 4.4.1.5). Genes: gloA (DU505_13110, A0A368TWA0)
  (R)-S-lactoylglutathione = methylglyoxal + glutathione [RHEA:19069]
Step 2 of 2: hydroxyacylglutathione hydrolase (EC 3.1.2.6). Genes: gloB (DU505_17245, A0A368TSC6)
  an S-(2-hydroxyacyl)glutathione + H2O = a 2-hydroxy carboxylate + glutathione + H(+) [RHEA:21864]

Not placed at a step:
Other members. Genes: gloA (DU505_22015, A0A368TS02)
